One subsystem of Gut microbiome atlas model msp_0992, a genome-scale metabolic model of unclassified Methanomassiliicoccaceae (metagenomic species pangenome msp_0992): 14 reactions.
The model file names no subsystems; reactions are grouped by the subsystem or pathway that their identifiers have in BiGG, VMH, KEGG or MetaCyc, so a group may be only a fragment of its pathway.

1. pyruvate:thiamin diphosphate acetaldehydetransferase, EC 1.2.4.1, 2.2.1.6, 4.1.1.1
   Pyruvate + TPP + H+ -> CO2 + 2-Hydroxyethyl-ThPP  (cytosol)

2. 2-Phospho-D-glycerate hydro-lyase, EC 4.2.1.11
   2-Phospho-D-glycerate <-> H2O + Phosphoenolpyruvate  (cytosol)

3. (S)-Lactate:NAD+ oxidoreductase, EC 1.1.1.27
   NADH + Pyruvate + H+ -> NAD + L-Lactate  (cytosol)

4. Acetaldehyde:NAD+ oxidoreductase, EC 1.2.1.3, 1.2.1.5
   H2O + NAD + Acetaldehyde -> NADH + Acetate + 2 H+  (cytosol)

5. Acetate:CoA ligase (AMP-forming), EC 6.2.1.1
   ATP + CoA + Acetate + H+ -> PPi + AMP + Acetyl-CoA  (cytosol)

6. alpha-D-Glucose 1-phosphate 1,6-phosphomutase, EC 5.4.2.2, 5.4.2.5
   Glucose-1-phosphate <-> D-glucose-6-phosphate  (cytosol)

7. alpha-D-Glucose 6-phosphate ketol-isomerase, EC 5.1.3.15, 5.3.1.9
   D-glucose-6-phosphate <-> beta-D-Glucose 6-phosphate  (cytosol)

8. beta-D-Glucose 6-phosphate ketol-isomerase, EC 5.3.1.9
   beta-D-Glucose 6-phosphate <-> D-fructose-6-phosphate  (cytosol)

9. D-Glyceraldehyde-3-phosphate ketol-isomerase, EC 5.3.1.1
   Glyceraldehyde3-phosphate <-> Glycerone-phosphate  (cytosol)

10. D-Glyceraldehyde-3-phosphate:NAD+ oxidoreductase(phosphorylating), EC 1.2.1.12, 1.2.1.13, 1.2.1.59
   NAD + Phosphate + Glyceraldehyde3-phosphate <-> NADH + 1,3-Bisphospho-D-glycerate  (cytosol)

11. D-Glyceraldehyde-3-phosphate:NADP+ oxidoreductase(phosphorylating), EC 1.2.1.12, 1.2.1.13, 1.2.1.59
   NADP + Phosphate + Glyceraldehyde3-phosphate <-> NADPH + 1,3-Bisphospho-D-glycerate  (cytosol)

12. ATP:3-phospho-D-glycerate 1-phosphotransferase, EC 2.7.2.3
   ADP + 1,3-Bisphospho-D-glycerate -> ATP + H+ + 3-Phosphoglycerate  (cytosol)

13. 2-Phospho-D-glycerate 2,3-phosphomutase, EC 5.4.2.1, 5.4.2.4
   2-Phospho-D-glycerate <-> 3-Phosphoglycerate  (cytosol)

14. pyruvate:ferredoxin 2-oxidoreductase (CoA-acetylating), EC 1.2.7.1
   CoA + Pyruvate + 2 Oxidizedferredoxin -> CO2 + Acetyl-CoA + 2 H+ + 2 Reducedferredoxin  (cytosol)

Subsystem: Glycolysis / Gluconeogenesis